Organism: Danio rerio

Receptors in cell-cell communication lists:
- il6r: listed by ConnectomeDB2025; inferred from the human pair; PMID 12829785, 14557255, 3136546
- il6st: listed by ConnectomeDB2025; inferred from the human pair; PMID 9694899
- si:dkey-14d8.20: listed by ConnectomeDB2025; inferred from the human pair; PMID 27096320

Ligand: il6